# Ascorbate and aldarate metabolism - Ereboglobus luteus
KEGG pathway elut00053
Organism: Ereboglobus luteus (Prokaryotes > Bacteria > Verrucomicrobiota > Ereboglobus)
Genes are placed on KEGG's reference pathway by orthology. The organism may not use every step.
Class: Metabolism > Carbohydrate metabolism

[UDP-GlcA/GalA biosynthesis, UDP-Glc => UDP-GlcA => UDP-GalA (module M00999, complete in this genome)]
1) UDP-glucose => UDP-glucuronate. UDP-glucose + H2O + 2 NAD+ <=> UDP-glucuronate + 2 NADH + 2 H+ (R00286, EC 1.1.1.22). Catalysed by UDPglucose 6-dehydrogenase: CKA38_13880.
2) UDP-glucuronate <=> UDP-D-galacturonate (R01385, EC 5.1.3.6). Catalysed by UDP-glucuronate 4-epimerase: CKA38_07225.

[Further reactions]
* beta-D-Glucuronoside => D-Glucuronate. H2O + beta-D-Glucuronoside <=> D-Glucuronate + Alcohol (R01478, EC 3.2.1.31). Catalysed by beta-glucuronidase: CKA38_09590.
* L-Ribulose 5-phosphate <=> D-Xylulose 5-phosphate (R05850, EC 5.1.3.4). Catalysed by L-ribulose-5-phosphate 4-epimerase: araD (CKA38_05550).
* GDP-mannose <=> GDP-L-galactose (R00889, EC 5.1.3.18). Catalysed by GDP-D-mannose 3', 5'-epimerase: CKA38_01420.
* D-Glucuronolactone <=> D-Glucarate. D-Glucuronolactone + NAD+ + 2 H2O <=> D-Glucarate + NADH + H+ (R02957, EC 1.2.1.3). Catalysed by aldehyde dehydrogenase (NAD+): CKA38_11555.
* D-Glucarate <=> 5-Dehydro-4-deoxy-D-glucarate. D-Glucarate <=> 5-Dehydro-4-deoxy-D-glucarate + H2O (R02752, EC 4.2.1.40). Catalysed by glucarate dehydratase: CKA38_11845.
* 2,5-Dioxopentanoate <=> 2-Oxoglutarate. 2,5-Dioxopentanoate + NADP+ + H2O <=> 2-Oxoglutarate + NADPH + H+ (R00264, EC 1.2.1.3). Catalysed by aldehyde dehydrogenase (NAD+): CKA38_11555.
* 5-Dehydro-4-deoxy-D-glucarate <=> 2-Hydroxy-3-oxopropanoate + Pyruvate. 5-Dehydro-4-deoxy-D-glucarate <=> Pyruvate + 2-Hydroxy-3-oxopropanoate (R02754, EC 4.1.2.20). Catalysed by 2-dehydro-3-deoxyglucarate aldolase: CKA38_05930.
* 2-Hydroxy-3-oxopropanoate + Pyruvate <=> 2-Dehydro-3-deoxy-D-glucarate (R03277, EC 4.1.2.20). Catalysed by 2-dehydro-3-deoxyglucarate aldolase: CKA38_05930.
* D-Glucarate <=> 2-Dehydro-3-deoxy-D-glucarate. D-Glucarate <=> 2-Dehydro-3-deoxy-D-glucarate + H2O (R08056, EC 4.2.1.40). Catalysed by glucarate dehydratase: CKA38_11845.
* GDP-mannose <=> GDP-L-gulose (R07672, EC 5.1.3.18). Catalysed by GDP-D-mannose 3', 5'-epimerase: CKA38_01420.
* GDP-L-gulose <=> GDP-L-galactose (R07673, EC 5.1.3.-). Catalysed by GDP-D-mannose 3', 5'-epimerase: CKA38_01420.

[Modules complete in this genome]
* UDP-GlcA/GalA biosynthesis, UDP-Glc => UDP-GlcA => UDP-GalA (M00999)
